A KEGG organism pathway
Organism: Adlercreutzia equolifaciens (Prokaryotes > Bacteria > Actinomycetota > Adlercreutzia)
Projected from a reference pathway through KEGG orthologs, so not all of it need apply to this organism.

Reaction sequence 1 (genes listed for only part of it):
Step 1: 5-Phospho-alpha-D-ribose 1-diphosphate <=> 1-(5-Phospho-D-ribosyl)-ATP. 1-(5-Phospho-D-ribosyl)-ATP + Diphosphate <=> ATP + 5-Phospho-alpha-D-ribose 1-diphosphate (R01071, EC 2.4.2.17). Catalysed by ATP phosphoribosyltransferase: AEQU_1341.
Step 2: 1-(5-Phospho-D-ribosyl)-ATP => Phosphoribosyl-AMP. Reaction R04035. No gene is listed for this step.
Step 3: Phosphoribosyl-AMP => 5-(5-Phospho-D-ribosylaminoformimino)-1-(5-phosphoribosyl)-imidazole-4-carboxamide. Phosphoribosyl-AMP + H2O <=> 5-(5-Phospho-D-ribosylaminoformimino)-1-(5-phosphoribosyl)-imidazole-4-carboxamide (R04037, EC 3.5.4.19). Catalysed by phosphoribosyl-AMP cyclohydrolase: AEQU_1330.
Step 4: 5-(5-Phospho-D-ribosylaminoformimino)-1-(5-phosphoribosyl)-imidazole-4-carboxamide <=> N-(5'-Phospho-D-1'-ribulosylformimino)-5-amino-1-(5''-phospho-D-ribosyl)-4-imidazolecarboxamide (R04640, EC 5.3.1.16). Catalysed by phosphoribosylformimino-5-aminoimidazole carboxamide ribotide isomerase: AEQU_1336.
Step 5: N-(5'-Phospho-D-1'-ribulosylformimino)-5-amino-1-(5''-phospho-D-ribosyl)-4-imidazolecarboxamide => D-erythro-1-(Imidazol-4-yl)glycerol 3-phosphate. N-(5'-Phospho-D-1'-ribulosylformimino)-5-amino-1-(5''-phospho-D-ribosyl)-4-imidazolecarboxamide + L-Glutamine <=> D-erythro-1-(Imidazol-4-yl)glycerol 3-phosphate + 1-(5'-Phosphoribosyl)-5-amino-4-imidazolecarboxamide + L-Glutamate (R04558, EC 4.3.2.10). Catalysed by imidazole glycerol-phosphate synthase subunit HisF: AEQU_1335; imidazole glycerol-phosphate synthase subunit HisH: AEQU_1338.
Step 6: D-erythro-1-(Imidazol-4-yl)glycerol 3-phosphate => 3-(Imidazol-4-yl)-2-oxopropyl phosphate. D-erythro-1-(Imidazol-4-yl)glycerol 3-phosphate <=> 3-(Imidazol-4-yl)-2-oxopropyl phosphate + H2O (R03457, EC 4.2.1.19). Catalysed by imidazoleglycerol-phosphate dehydratase: AEQU_1337.
Step 7: 3-(Imidazol-4-yl)-2-oxopropyl phosphate <=> L-Histidinol phosphate. L-Histidinol phosphate + 2-Oxoglutarate <=> 3-(Imidazol-4-yl)-2-oxopropyl phosphate + L-Glutamate (R03243, EC 2.6.1.9). Catalysed by histidinol-phosphate aminotransferase: AEQU_0678, AEQU_1339.
Step 8: L-Histidinol phosphate => L-Histidinol. L-Histidinol phosphate + H2O <=> L-Histidinol + Orthophosphate (R03013, EC 3.1.3.15). Catalysed by histidinol-phosphatase (PHP family): AEQU_0829.
Step 9: L-Histidinol => L-Histidinal. L-Histidinol + NAD+ <=> L-Histidinal + NADH + H+ (R03012, EC 1.1.1.23). Catalysed by histidinol dehydrogenase: AEQU_1340.
Step 10: L-Histidinal => L-Histidine. L-Histidinal + H2O + NAD+ <=> L-Histidine + NADH + H+ (R01163, EC 1.1.1.23). Catalysed by histidinol dehydrogenase: AEQU_1340.

Further reactions:
L-Glutamate + L-Cysteine => gamma-L-Glutamyl-L-cysteine. ATP + L-Glutamate + L-Cysteine <=> ADP + Orthophosphate + gamma-L-Glutamyl-L-cysteine (R00894, EC 6.3.2.2). Catalysed by glutamate---cysteine ligase: AEQU_1567.
Imidazole-4-acetaldehyde => Imidazole-4-acetate. Imidazole-4-acetaldehyde + NAD+ + H2O <=> Imidazole-4-acetate + NADH + H+ (R04065, EC 1.2.1.3). Catalysed by aldehyde dehydrogenase (NAD+): AEQU_0088.
Urocanate => Dihydrourocanate. Dihydrourocanate + Acceptor <=> Urocanate + Reduced acceptor (R10330, EC 1.3.99.33). Catalysed by urocanate reductase: AEQU_1715.

The pathway described above: Histidine metabolism - Adlercreutzia equolifaciens
KEGG pathway aeq00340
Class: Metabolism > Amino acid metabolism
